7,8-dihydroneopterin triphosphate biosynthesis in Methylocella silvestris BL2

Class: Cofactor biosynthesis. Proteins placed by automatic annotation (unreviewed entries).

Sub-pathway: 7,8-dihydroneopterin triphosphate from GTP
Step 1 of 1: GTP cyclohydrolase I (EC 3.5.4.16). Genes: folE (Msil_3739, B8EJC9), folE (Msil_0356, B8EQR4)
  GTP + H2O = 7,8-dihydroneopterin 3'-triphosphate + formate + H(+) [RHEA:17473]
